Pathway: Nitrogen metabolism - Lacticaseibacillus paracasei BL23
KEGG pathway lcb00910
Organism: Lacticaseibacillus paracasei BL23 (Prokaryotes > Bacteria > Bacilli > Lacticaseibacillus)
Genes are placed on KEGG's reference pathway by orthology. The organism may not use every step.
Class: Metabolism > Energy metabolism

Reactions
  Ammonia => L-Glutamine. ATP + L-Glutamate + Ammonia <=> ADP + Orthophosphate + L-Glutamine (R00253, EC 6.3.1.2). Catalysed by glutamine synthetase: glnA (LCABL_05060), glnA (LCABL_18680).
  L-Glutamate <=> Ammonia. L-Glutamate + NADP+ + H2O <=> 2-Oxoglutarate + Ammonia + NADPH + H+ (R00248, EC 1.4.1.13, 1.4.1.4). Catalysed by glutamate dehydrogenase (NADP+): gdh (LCABL_06940); glutamate synthase (NADPH) large chain: gltA (LCABL_27240); glutamate synthase (NADPH) small chain: gltB (LCABL_27230).
  L-Glutamine => L-Glutamate. 2 L-Glutamate + NADP+ <=> L-Glutamine + 2-Oxoglutarate + NADPH + H+ (R00114, EC 1.4.1.13). Catalysed by glutamate synthase (NADPH) large chain: gltA; glutamate synthase (NADPH) small chain: gltB.
  CO2 => HCO3-. HCO3- + H+ <=> CO2 + H2O (R10092, EC 4.2.1.1). Catalysed by carbonic anhydrase: cah (LCABL_07100).
